# Valine, leucine and isoleucine biosynthesis - Sorex araneus (European shrew)
KEGG pathway sara00290
Organism: Sorex araneus (European shrew) (Eukaryotes > Animals > Mammals > Eulipotyphla)
Genes are placed on KEGG's reference pathway by orthology. The organism may not use every step.
Class: Metabolism > Amino acid metabolism

Reactions:
3-Methyl-2-oxobutanoic acid => L-Valine. L-Valine + 2-Oxoglutarate <=> 3-Methyl-2-oxobutanoic acid + L-Glutamate (R01214, EC 2.6.1.42). Catalysed by branched-chain amino acid aminotransferase: BCAT2 (101536801), BCAT1 (101558253).
(S)-3-Methyl-2-oxopentanoic acid => L-Isoleucine. L-Isoleucine + 2-Oxoglutarate <=> (S)-3-Methyl-2-oxopentanoic acid + L-Glutamate (R02199, EC 2.6.1.42). Catalysed by branched-chain amino acid aminotransferase: BCAT2, BCAT1.
L-Threonine => 2-Oxobutanoate. L-Threonine <=> 2-Oxobutanoate + Ammonia (R00996, EC 4.3.1.19). Catalysed by L-serine/L-threonine ammonia-lyase: SDS (101555473), SDSL (101555736).
L-Leucine <=> 4-Methyl-2-oxopentanoate. L-Leucine + 2-Oxoglutarate <=> 4-Methyl-2-oxopentanoate + L-Glutamate (R01090, EC 2.6.1.42). Catalysed by branched-chain amino acid aminotransferase: BCAT2, BCAT1.

Compounds on the reference map, across all species:
Pyruvate; Acetyl-CoA; 2-Oxobutanoate; L-Leucine; 3-Methyl-2-oxobutanoic acid; L-Valine; L-Threonine; 4-Methyl-2-oxopentanoate; L-Isoleucine; (S)-3-Methyl-2-oxopentanoic acid; 2-Methylmaleate; alpha-Isopropylmalate; (R)-2-Methylmalate; 2-Isopropylmaleate; 3-Hydroxy-3-methyl-2-oxobutanoic acid; (2S)-2-Isopropyl-3-oxosuccinate; (R)-2,3-Dihydroxy-3-methylbutanoate; (2R,3S)-3-Isopropylmalate; (S)-2-Aceto-2-hydroxybutanoate; (R)-2,3-Dihydroxy-3-methylpentanoate; (S)-2-Acetolactate; D-erythro-3-Methylmalate; (R)-3-Hydroxy-3-methyl-2-oxopentanoate

Related pathways:
Glycine, serine and threonine metabolism; Valine, leucine and isoleucine degradation; Pyruvate metabolism
